# Homologous recombination - Crassaminicella thermophila
KEGG pathway crs03440
Organism: Crassaminicella thermophila (Prokaryotes > Bacteria > Clostridia > Crassaminicella)
Genes are placed on KEGG's reference pathway by orthology. The organism may not use every step.
Class: Genetic Information Processing > Replication and repair

## Genes
  recJ (FQB35_03415): single-stranded-DNA-specific exonuclease RecJ [K07462; EC 3.1.-.-]
  ssb (FQB35_04485): single-stranded DNA-binding protein [K03111]
  FQB35_09800: single-stranded DNA-binding protein [K03111]
  FQB35_10545: single-stranded DNA-binding protein [K03111]
  FQB35_15235: single-stranded DNA-binding protein [K03111]
  ssb (FQB35_15695): single-stranded DNA-binding protein [K03111]
  recF (FQB35_00020): DNA replication/repair protein RecF [K03629]
  recO (FQB35_08165): DNA repair protein RecO [K03584]
  recR (FQB35_14675): recombination protein RecR [K06187]
  recA (FQB35_07405): recombinase RecA [K03553]
  polA (FQB35_08030): DNA polymerase I [K02335; EC 2.7.7.7]
  ruvA (FQB35_06560): Holliday junction branch migration protein RuvA [K03550]
  ruvB (FQB35_06565): Holliday junction branch migration DNA helicase RuvB [K03551; EC 5.6.2.4]
  ruvC (FQB35_06555): crossover junction endodeoxyribonuclease RuvC [K01159; EC 3.1.21.10]
  FQB35_05850: transcriptional regulator [K03655; EC 5.6.2.4]
  recG (FQB35_06275): ATP-dependent DNA helicase RecG [K03655; EC 5.6.2.4]
  FQB35_02355: ATP-dependent RecD-like DNA helicase [K03581; EC 3.1.11.5]
  FQB35_03990: DNA polymerase III subunit alpha [K02337; EC 2.7.7.7]
  FQB35_07525: PolC-type DNA polymerase III [K03763; EC 2.7.7.7]
  FQB35_00010: DNA polymerase III subunit beta [K02338; EC 2.7.7.7]
  dnaX (FQB35_14685): DNA polymerase III subunit gamma/tau [K02343; EC 2.7.7.7]
  holA (FQB35_08315): DNA polymerase III subunit delta [K02340; EC 2.7.7.7]
  holB (FQB35_14590): DNA polymerase III subunit delta' [K02341; EC 2.7.7.7]
  priA (FQB35_06205): primosomal protein N' [K04066; EC 5.6.2.4]
